Gene Silencing by RNA

Organism: Mus musculus
Source: Reactome R-MMU-211000; GO: regulatory ncRNA-mediated gene silencing (GO:0031047)

Inferred computationally, by protein orthology, from the curated human pathway; names of forms and residue numbers follow that pathway's proteins.

References, PMID: 17560368, 16510870, 15741316, 25565029, 19239886, 19412884, 21755468, 19165215

Parent pathway: Gene expression (Transcription)
Child pathways:
- Post-transcriptional silencing by small RNAs
- MicroRNA (miRNA) biogenesis
- Small interfering RNA (siRNA) biogenesis
- Transcriptional regulation by small RNAs

Participating genes (sub-pathways included) (14): Ago1, Ago2, Ago3, Ago4, Dicer1, Ipo8, Prkra, Ran, Tarbp2, Tnrc6a, Tnrc6b, Tnrc6c, Tsn, Tsnax